Secondary Metabolites: Ubiquinol Biosynthesis (SMP0454598)

Organism: Bacteroides sp. 2_1_22
Category: Metabolite Pathway / Metabolic
Propagated by homology from SMP0000997

Summary
The biosynthesis of ubiquinol starts the interaction of 4-hydroxybenzoic acid interacting with an octaprenyl diphosphate. The former compound comes from the chorismate interacting with a chorismate lyase resulting in the release of a pyruvic acid and a 4-hydroxybenzoic acid. On the other hand, the latter compound, octaprenyl diphosphate is the result of a farnesyl pyrophosphate interacting with an isopentenyl pyrophosphate through an octaprenyl diphosphate synthase resulting in the release of a pyrophosphate and an octaprenyl diphosphate. The 4-hydroxybenzoic acid interacts with octaprenyl diphosphate through a 4-hydroxybenzoate octaprenyltransferase resulting in the release of a pyrophosphate and a 3-octaprenyl-4-hydroxybenzoate. The latter compound then interacts with a hydrogen ion through a 3-octaprenyl-4-hydroxybenzoate carboxy-lyase resulting in the release of a carbon dioxide and a 2-octaprenylphenol. The latter compound interacts with an oxygen molecule and a hydrogen ion through a NADPH driven 2-octaprenylphenol hydroxylase resulting in a NADP, a water molecule and a 2-octaprenyl-6-hydroxyphenol. The 2-octaprenyl-6-hydroxyphenol interacts with an S-adenosylmethionine through a bifunctional 3-demethylubiquinone-8 3-O-methyltransferase and 2-octaprenyl-6-hydroxyphenol methylase resulting in the release of a hydrogen ion, an s-adenosylhomocysteine and a 2-methoxy-6-(all-trans-octaprenyl)phenol. The latter compound then interacts with an oxygen molecule and a hydrogen ion through a NADPH driven 2-octaprenyl-6-methoxyphenol hydroxylase resulting in a NADP, a water molecule and a 2-methoxy-6-all trans-octaprenyl-2-methoxy-1,4-benzoquinol. The latter compound interacts with a S-adenosylmethionine through a bifunctional 2-octaprenyl-6-methoxy-1,4-benzoquinone methylase and S-adenosylmethionine:2-DMK methyltransferase resulting in a s-adenosylhomocysteine, a hydrogen ion and a 6-methoxy-3-methyl-2-all-trans-octaprenyl-1,4-benzoquinol. The 6-methoxy-3-methyl-2-all-trans-octaprenyl-1,4-benzoquinol. interacts with a reduced acceptor, an oxygen molecule through a 2-octaprenyl-3-methyl-6-methoxy-1,4-benzoquinone hydroxylase resulting in the release of a water molecule, an oxidized electron acceptor and a 3-demethylubiquinol-8. The latter compound then interacts with a S-adenosylmethionine through a bifunctional 3-demethylubiquinone-8 3-O-methyltransferase and 2-octaprenyl-6-hydroxyphenol methylase resulting in a hydrogen ion, a S-adenosylhomocysteine and a ubiquinol 8.

Proteins
Nucleoside permease nupG; Methyltransferase domain protein; Methyltransferase; Polyprenyl synthetase

Genes in the diagram
HMPREF0102_03871

Compounds and other labels in the diagram
2-methoxy-6-(all-trans-octaprenyl)phenol;  2-methoxy-6-all trans-octaprenyl-2-methoxy-1,4-benzoquinol; 2-Octaprenyl-6-hydroxyphenol; 2-Octaprenylphenol; 3-demethylubiquinol-8; 3-Octaprenyl-4-hydroxybenzoate; 4-Hydroxybenzoic acid; 6-Methoxy-3-methyl-2-all-trans-octaprenyl-1,4-benzoquinol; Carbon dioxide; Chorismate; Farnesyl pyrophosphate; Hydrogen Ion; Isopentenyl pyrophosphate; Magnesium; Manganese; NADP; NADPH; Octaprenyl diphosphate; oxidized electron acceptor; Oxygen; Phosphate; Pyrophosphate; Pyruvic acid; Reduced acceptor; S-Adenosylhomocysteine; S-Adenosylmethionine; Ubiquinol-8; Water